MapMan bin: RNA biosynthesis > RNA polymerase II-dependent transcription > transcription co-activation > MEDIATOR complex > other components
Species: Solanum lycopersicum
Database: MapMan bin assignment (PLAZA 5.0)
Identifier: 15.3.4.4.5
Parent bin: RNA biosynthesis > RNA polymerase II-dependent transcription > transcription co-activation > MEDIATOR complex
Child terms with annotated genes: RNA biosynthesis > RNA polymerase II-dependent transcription > transcription co-activation > MEDIATOR complex > other components > component MED25 (2); RNA biosynthesis > RNA polymerase II-dependent transcription > transcription co-activation > MEDIATOR complex > other components > component MED26 (3); RNA biosynthesis > RNA polymerase II-dependent transcription > transcription co-activation > MEDIATOR complex > other components > component MED34 (1)

RNA biosynthesis > RNA polymerase II-dependent transcription > transcription co-activation > MEDIATOR complex > other components > component MED25 (2):
- LOC101262717 (mediator of RNA polymerase II transcription subunit 25)
- LOC101258928 (mediator of RNA polymerase II transcription subunit 25)

RNA biosynthesis > RNA polymerase II-dependent transcription > transcription co-activation > MEDIATOR complex > other components > component MED26 (3):
LOC101248344 LOC101249035 Solyc03g044350.3

RNA biosynthesis > RNA polymerase II-dependent transcription > transcription co-activation > MEDIATOR complex > other components > component MED34 (1):
LOC101268017
